Pxmp4
Organism: Rattus norvegicus (translated from human by orthology)
Evidence: text mining, prediction, high-throughput screens or automatic expansion of pathway diagrams; not curated as such by hand
Identifier: P59382
Protein name: Peroxisomal membrane protein 4

Text-mined or predicted regulation:
Fos (Protein c-Fos) regulates transcription of Pxmp4 [ENCODE-proximal, PAZAR, DoRothEA confidence D; PMID 20139302]
Transcription factors without a cited paper, each regulates transcription of Pxmp4: A6KC47, E2f4, Egr1, Ets1, Gata3, Hnf4a, Mitf [PAZAR, DoRothEA confidence D]; Ebf1, Nfya, Nfyb, Sp1 [ENCODE-proximal]; Prdm1, Snapc4 [ReMap, DoRothEA confidence D]